A KEGG organism pathway
Organism: Thermoflexus hugenholtzii (Prokaryotes > Bacteria > Chloroflexota > Thermoflexus)
Projected from a reference pathway through KEGG orthologs, so not all of it need apply to this organism.
Only part of this genome's gene assignments is listed here.

Genes
rplA (KNN16_13835): large subunit ribosomal protein L1 [K02863]
rplJ (KNN16_13830): large subunit ribosomal protein L10 [K02864]
rplK (KNN16_13840): large subunit ribosomal protein L11 [K02867]
rplN (KNN16_00665): large subunit ribosomal protein L14 [K02874]
rplO (KNN16_00715): large subunit ribosomal protein L15 [K02876]
rplP (KNN16_00650): large subunit ribosomal protein L16 [K02878]
rplQ (KNN16_00760): large subunit ribosomal protein L17 [K02879]
rplR (KNN16_00700): large subunit ribosomal protein L18 [K02881]
rplT (KNN16_14400): large subunit ribosomal protein L20 [K02887]
rplU (KNN16_14100): large subunit ribosomal protein L21 [K02888]
rplV (KNN16_00640): large subunit ribosomal protein L22 [K02890]
rplW (KNN16_00625): large subunit ribosomal protein L23 [K02892]
rplX (KNN16_00675): large subunit ribosomal protein L24 [K02895]
KNN16_10015: 50S ribosomal protein L25 [K02897]
rpmA (KNN16_14095): large subunit ribosomal protein L27 [K02899]
rpmB (KNN16_09875): large subunit ribosomal protein L28 [K02902]
rpmC (KNN16_00655): large subunit ribosomal protein L29 [K02904]
rplC (KNN16_00615): large subunit ribosomal protein L3 [K02906]
rpmD (KNN16_00710): large subunit ribosomal protein L30 [K02907]
rpmE (KNN16_14090): large subunit ribosomal protein L31 [K02909]
rpmF (KNN16_11150): large subunit ribosomal protein L32 [K02911]
rpmG (KNN16_13865): large subunit ribosomal protein L33 [K02913]
rpmH (KNN16_07005): large subunit ribosomal protein L34 [K02914]
rpmJ (KNN16_00735): large subunit ribosomal protein L36 [K02919]
rplD (KNN16_00620): large subunit ribosomal protein L4 [K02926]
rplE (KNN16_00680): large subunit ribosomal protein L5 [K02931]
rplL (KNN16_13825): large subunit ribosomal protein L7/L12 [K02935]
rplI (KNN16_12210): large subunit ribosomal protein L9 [K02939]
KNN16_11565: S1 RNA-binding domain-containing protein [K02945]
rpsK (KNN16_00745): small subunit ribosomal protein S11 [K02948]
rpsL (KNN16_08100): small subunit ribosomal protein S12 [K02950]
rpsM (KNN16_00740): small subunit ribosomal protein S13 [K02952]
rpsO (KNN16_07170): small subunit ribosomal protein S15 [K02956]
rpsP (KNN16_00410): small subunit ribosomal protein S16 [K02959]
rpsQ (KNN16_00660): small subunit ribosomal protein S17 [K02961]
rpsR (KNN16_11515): small subunit ribosomal protein S18 [K02963]
rpsS (KNN16_00635): small subunit ribosomal protein S19 [K02965]
rpsB (KNN16_14860): small subunit ribosomal protein S2 [K02967]
rpsU (KNN16_01325): small subunit ribosomal protein S21 [K02970]
rpsC (KNN16_00645): small subunit ribosomal protein S3 [K02982]
rpsD (KNN16_00750): small subunit ribosomal protein S4 [K02986]
rpsE (KNN16_00705): small subunit ribosomal protein S5 [K02988]
rpsF (KNN16_11505): small subunit ribosomal protein S6 [K02990]
rpsG (KNN16_00595): small subunit ribosomal protein S7 [K02992]
rpsH (KNN16_00690): small subunit ribosomal protein S8 [K02994]
rpsI (KNN16_00775): small subunit ribosomal protein S9 [K02996]

The pathway described above: Ribosome - Thermoflexus hugenholtzii
KEGG pathway thug03010
Class: Genetic Information Processing > Translation
